TRNA-queuosine biosynthesis in Pandoraea terrigena

Class: tRNA modification. Proteins placed by automatic annotation (unreviewed entries).

Member: preQ1 synthase (EC 1.7.1.13). Genes: queF (PTE31013_00791, A0A5E4SFC1)
  7-aminomethyl-7-carbaguanine + 2 NADP(+) = 7-cyano-7-carbaguanine + 2 NADPH + 3 H(+) [RHEA:13409]
Member: tRNA-guanosine(34) preQ1 transglycosylase (EC 2.4.2.29). Genes: tgt (PTE31013_04512, A0A5E4YF35)
  7-aminomethyl-7-carbaguanine + guanosine(34) in tRNA = 7-aminomethyl-7-carbaguanosine(34) in tRNA + guanine [RHEA:24104]
Member: S-adenosylmethionine:tRNA ribosyltransferase-isomerase (EC 2.4.99.17). Genes: queA (PTE31013_04511, A0A5E4YFS9)
  7-aminomethyl-7-carbaguanosine(34) in tRNA + S-adenosyl-L-methionine = epoxyqueuosine(34) in tRNA + adenine + L-methionine + 2 H(+) [RHEA:32155]
Member: epoxyqueuosine reductase (EC 1.17.99.6). Genes: queG (PTE31013_01111, A0A5E4SZL2)
  epoxyqueuosine(34) in tRNA + AH2 = queuosine(34) in tRNA + A + H2O [RHEA:32159]
